Molybdopterin biosynthesis in Actinomyces johnsonii F0542

Class: Cofactor biosynthesis. Proteins placed by automatic annotation (unreviewed entries).

Member: molybdopterin molybdotransferase (EC 2.10.1.1). Genes: HMPREF1979_03328 (U1RLD2), HMPREF1979_02857 (U1RR65), HMPREF1979_03097 (U1RSY6)
  adenylyl-molybdopterin + molybdate = Mo-molybdopterin + AMP + H(+) [RHEA:35047]
Other members. Genes: HMPREF1979_03329 (U1QEV7), HMPREF1979_01726 (U1RYW7)
